L-threonine biosynthesis in Pseudoclavibacter terrae

Class: Amino-acid biosynthesis. Proteins placed by automatic annotation (unreviewed entries).

Sub-pathway: L-threonine from L-aspartate
Step 1 of 5: aspartate kinase (EC 2.7.2.4). Genes: F8O03_12525 (A0A7J5B0W5)
  L-aspartate + ATP = 4-phospho-L-aspartate + ADP [RHEA:23776]
Step 2 of 5: aspartate-semialdehyde dehydrogenase (EC 1.2.1.11). Genes: asd (F8O03_12520, A0A7J5B253)
  L-aspartate 4-semialdehyde + phosphate + NADP(+) = 4-phospho-L-aspartate + NADPH + H(+) [RHEA:24284]
Step 3 of 5: homoserine dehydrogenase (EC 1.1.1.3). Genes: F8O03_01440 (A0A7J5B4D7), F8O03_05385 (A0A7J5B6E4)
  L-homoserine + NAD(+) = L-aspartate 4-semialdehyde + NADH + H(+) [RHEA:15757]
  L-homoserine + NADP(+) = L-aspartate 4-semialdehyde + NADPH + H(+) [RHEA:15761]
Step 4 of 5: homoserine kinase (EC 2.7.1.39). Genes: thrB (F8O03_05390, A0A7J5B6E7)
  L-homoserine + ATP = O-phospho-L-homoserine + ADP + H(+) [RHEA:13985]
